Fatty acid activation in Neptunomonas antarctica S3 22
Subsystem of EMBL GEMs Neptunomonas antarctica S3 22, a genome-scale metabolic model of Neptunomonas antarctica S3 22. It holds 3 reactions and 2 genes.
The model file names no subsystems; reactions are grouped by the subsystem or pathway that their identifiers have in BiGG, VMH, KEGG or MetaCyc, so a group may be only a fragment of its pathway.

1. Fatty acid  CoA ligase  hexadecanoate, EC 6.2.1.3
   ATP + Coenzyme A + Hexadecanoate (n-C16:0) → AMP + Palmitoyl-CoA (n-C16:0CoA) + Diphosphate  (cytosol)
   Genes: WP_054341155.1 or WP_054342016.1

2. Fatty acid  CoA ligase  hexadecenoate
   ATP + Coenzyme A + Hexadecenoate (n-C16:1) → AMP + Hexadecenoyl-CoA (n-C16:1CoA) + Diphosphate  (cytosol)
   Genes: WP_054341155.1 or WP_054342016.1

3. Fatty acid  CoA ligase  octadecenoate
   ATP + Coenzyme A + Octadecenoate (n-C18:1) → AMP + Octadecenoyl-CoA (n-C18:1CoA) + Diphosphate  (cytosol)
   Genes: WP_054341155.1 or WP_054342016.1

Genes: WP_054341155.1, WP_054342016.1